IMP biosynthesis via de novo pathway in Methanobacterium bryantii

Class: Purine metabolism. Proteins placed by automatic annotation (unreviewed entries).

Sub-pathway: 5-amino-1-(5-phospho-D-ribosyl)imidazole from N(2)-formyl-N(1)-(5-phospho-D-ribosyl)glycinamide
Step 1 of 2: phosphoribosylformylglycinamidine synthase (EC 6.3.5.3). Genes: purL (ASJ80_07345, A0A2A2H113), purS (ASJ80_15665, A0A2A2HAI3)
  N(2)-formyl-N(1)-(5-phospho-beta-D-ribosyl)glycinamide + L-glutamine + ATP + H2O = 2-formamido-N(1)-(5-O-phospho-beta-D-ribosyl)acetamidine + L-glutamate + ADP + phosphate + H(+) [RHEA:17129]
Step 1 of 2: phosphoribosylformylglycinamidine synthase (EC 6.3.5.3); glutaminase (EC 3.5.1.2). Genes: purQ (ASJ80_15670, A0A2A2HA96)
  N(2)-formyl-N(1)-(5-phospho-beta-D-ribosyl)glycinamide + L-glutamine + ATP + H2O = 2-formamido-N(1)-(5-O-phospho-beta-D-ribosyl)acetamidine + L-glutamate + ADP + phosphate + H(+) [RHEA:17129]
  L-glutamine + H2O = L-glutamate + NH4(+) [RHEA:15889]
Step 2 of 2: phosphoribosylformylglycinamidine cyclo-ligase (EC 6.3.3.1). Genes: purM (ASJ80_12240, A0A2A2H6L6)
  2-formamido-N(1)-(5-O-phospho-beta-D-ribosyl)acetamidine + ATP = 5-amino-1-(5-phospho-beta-D-ribosyl)imidazole + ADP + phosphate + H(+) [RHEA:23032]

Sub-pathway: 5-amino-1-(5-phospho-D-ribosyl)imidazole-4-carboxylate from 5-amino-1-(5-phospho-D-ribosyl)imidazole (N5-CAIR route)
Step 2 of 2: 5-(carboxyamino)imidazole ribonucleotide mutase (EC 5.4.99.18). Genes: purE (ASJ80_07475, A0A2A2H117)
  5-carboxyamino-1-(5-phospho-D-ribosyl)imidazole + H(+) = 5-amino-1-(5-phospho-D-ribosyl)imidazole-4-carboxylate [RHEA:13193]

Sub-pathway: 5-amino-1-(5-phospho-D-ribosyl)imidazole-4-carboxamide from 5-amino-1-(5-phospho-D-ribosyl)imidazole-4-carboxylate
Step 1 of 2: phosphoribosylaminoimidazolesuccinocarboxamide synthase (EC 6.3.2.6). Genes: purC (ASJ80_15660, A0A2A2HAH9)
  5-amino-1-(5-phospho-D-ribosyl)imidazole-4-carboxylate + L-aspartate + ATP = (2S)-2-[5-amino-1-(5-phospho-beta-D-ribosyl)imidazole-4-carboxamido]succinate + ADP + phosphate + 2 H(+) [RHEA:22628]
Step 2 of 2: adenylosuccinate lyase (EC 4.3.2.2). Genes: ASJ80_07890 (A0A2A2H1I3)
  N(6)-(1,2-dicarboxyethyl)-AMP = fumarate + AMP [RHEA:16853]
  (2S)-2-[5-amino-1-(5-phospho-beta-D-ribosyl)imidazole-4-carboxamido]succinate = 5-amino-1-(5-phospho-beta-D-ribosyl)imidazole-4-carboxamide + fumarate [RHEA:23920]

Sub-pathway: 5-formamido-1-(5-phospho-D-ribosyl)imidazole-4-carboxamide from 5-amino-1-(5-phospho-D-ribosyl)imidazole-4-carboxamide (formate route)
Step 1 of 1: formate--phosphoribosylaminoimidazolecarboxamide ligase (EC 6.3.4.23). Genes: purP (ASJ80_12280, A0A2A2H6R7), purP (ASJ80_12180, A0A2A2H6Y7)
  5-amino-1-(5-phospho-beta-D-ribosyl)imidazole-4-carboxamide + formate + ATP = 5-formamido-1-(5-phospho-D-ribosyl)imidazole-4-carboxamide + ADP + phosphate [RHEA:24836]

Sub-pathway: IMP from 5-formamido-1-(5-phospho-D-ribosyl)imidazole-4-carboxamide
Step 1 of 1: IMP cyclohydrolase (EC 3.5.4.10). Genes: purO (ASJ80_06335, A0A2A2H5A3)
  IMP + H2O = 5-formamido-1-(5-phospho-D-ribosyl)imidazole-4-carboxamide [RHEA:18445]

Sub-pathway: N(1)-(5-phospho-D-ribosyl)glycinamide from 5-phospho-alpha-D-ribose 1-diphosphate
Step 1 of 2: amidophosphoribosyltransferase (EC 2.4.2.14). Genes: purF (ASJ80_15600, A0A2A2H9U8)
  5-phospho-beta-D-ribosylamine + L-glutamate + diphosphate = 5-phospho-alpha-D-ribose 1-diphosphate + L-glutamine + H2O [RHEA:14905]
Step 2 of 2: phosphoribosylamine--glycine ligase (EC 6.3.4.13). Genes: purD (ASJ80_10715, A0A2A2H640)
  5-phospho-beta-D-ribosylamine + glycine + ATP = N(1)-(5-phospho-beta-D-ribosyl)glycinamide + ADP + phosphate + H(+) [RHEA:17453]
